# Lipid metabolism > glycerolipid biosynthesis > diacylglycerol > phosphatidate phosphatase (LPP-beta)

Organism: Cenchrus purpureus
Source: MapMan bin assignment (PLAZA 5.0)

Genes assigned to this bin (2):
- GWHGAORA024722
- GWHGAORA060124

Identifier: 5.2.2.2
Parent bin: Lipid metabolism > glycerolipid biosynthesis > diacylglycerol
